Ectoine biosynthesis in Bordetella genomosp. 10

Class: Amine and polyamine biosynthesis. Proteins placed by automatic annotation (unreviewed entries).

Sub-pathway: L-ectoine from L-aspartate 4-semialdehyde
Step 1 of 3: diaminobutyrate--2-oxoglutarate transaminase (EC 2.6.1.76). Genes: CAL29_19560 (A0A261RZB3)
  L-2,4-diaminobutanoate + 2-oxoglutarate = L-aspartate 4-semialdehyde + L-glutamate [RHEA:11160]
Step 2 of 3: diaminobutyrate acetyltransferase (EC 2.3.1.178). Genes: ectA (CAL29_19565, A0A261RYU5)
  L-2,4-diaminobutanoate + acetyl-CoA = (2S)-4-acetamido-2-aminobutanoate + CoA + H(+) [RHEA:16901]
Step 3 of 3: ectoine synthase (EC 4.2.1.108). Genes: ectC (CAL29_19555, A0A261RYT0)
  (2S)-4-acetamido-2-aminobutanoate = L-ectoine + H2O [RHEA:17281]
